Pathway: Virion - Herpesvirus - Marmota marmota marmota (Alpine marmot)
KEGG pathway mmma03266
Organism: Marmota marmota marmota (Alpine marmot) (Eukaryotes > Animals > Mammals > Rodents)
Derived from the reference map by orthology, which does not show that the pathway is active here.
Class: Genetic Information Processing > Information processing in viruses

[Genes]
  Ide (107154482): insulin-degrading enzyme isoform X1 [K01408; EC 3.4.24.56]
  Tnfrsf14 (107155574): tumor necrosis factor receptor superfamily member 14 [K05152]
  Nectin1 (107145767): poliovirus receptor-related protein 1 [K06081]
  Itga5 (107148757): integrin alpha 5 [K06484]
  Itgb3 (107160530): integrin beta-3 [K06493]
  Nectin2 (107151365): poliovirus receptor-related protein 2 [K06531]
  Igf2r (107153168): cation-independent mannose-6-phosphate receptor [K06564]
  107147099: paired immunoglobulin-like type 2 receptor [K15411]
